Type III secretion system in Acidibrevibacterium fodinaquatile G45-3

Genome GCF_003352165.1 (Alphaproteobacteria); 3 of 37 orthologous groups present.

- MltE, Lytic murein transglycosylase or regulatory protein (may contain LysM/invasin domain), includes type III secretion system proteins IagB/IpgF/YsaH (COG0741): DEF76_RS00045 (WP_114910570.1, 392 aa), DEF76_RS01565 (WP_275895695.1, 228 aa), DEF76_RS02285 (WP_240319085.1, 281 aa), DEF76_RS02810 (WP_114911024.1, 272 aa), DEF76_RS06210 (WP_162800508.1, 619 aa), DEF76_RS09970 (WP_162800587.1, 174 aa), DEF76_RS17660 (WP_240319055.1, 690 aa)
- SctN, Flagellar biosynthesis/Type III secretion system ATPase FliI/YscN/InvC/EscN, SctN family (COG1157): DEF76_RS04745 (WP_114911339.1, 463 aa)
- SctQ, Flagellar biosynthesis/Type III secretion system protein FliN/YscQ/SpaO/HrcQ, SctQ family (COG1886): DEF76_RS11665 (WP_114912478.1, 107 aa)
Not found in this genome: FlgN (COG3418), LcrH (COG6021), LcrQ (COG6030), SctA (COG6009), SctB (COG6010), SctD (COG6011), SctE (COG5613), SctF (COG6012), SctG (COG3126), SctI (COG6013), SctJ (COG4669), SctK (COG6014), SctL (COG1317), SctO (COG6015), SctP (COG6016), SctR (COG4790), SctS (COG4794), SctT (COG4791), SctU (COG4792), SctV (COG4789), SctW (COG6017), SycN (COG6023), TyeA (COG6024), YlqH (COG2257), YopE (COG6025), YopH (COG5599), YopM (COG4886), YopP (COG6026), YopR (COG6028), YopT (COG6029), YscB (COG6020), YscE (COG6019), YscG (COG6018), YscX (COG6022)
